One subsystem of Gut microbiome atlas model msp_0994, a genome-scale metabolic model of Selenomonadaceae bacterium UBA2829 (metagenomic species pangenome msp_0994): 9 reactions.
The model file names no subsystems; reactions are grouped by the subsystem or pathway that their identifiers have in BiGG, VMH, KEGG or MetaCyc, so a group may be only a fragment of its pathway.

1. D-Ribose 1,5-phosphomutase, EC 5.4.2.2, 5.4.2.7
   Ribose 1-phosphate <=> ribose-5-phosphate  (cytosol)

2. ATP:D-ribose-5-phosphate pyrophosphotransferase, EC 2.7.6.1
   ATP + ribose-5-phosphate => AMP + PRPP  (cytosol)

3. D-Ribose-5-phosphate ketol-isomerase, EC 5.3.1.6
   ribose-5-phosphate <=> D-Ribulose5-phosphate  (cytosol)

4. D-Ribulose-5-phosphate 3-epimerase, EC 5.1.3.1
   D-Ribulose5-phosphate <=> D-Xylulose5-phosphate  (cytosol)

5. 6-Phospho-D-glucono-1,5-lactone lactonohydrolase, EC 3.1.1.31
   H2O + 6-phospho-D-glucono-1-5-lactone => H+ + 6-Phospho-D-gluconate  (cytosol)

6. 2-Deoxy-D-ribose 1-phosphate 1,5-phosphomutase, EC 5.4.2.7
   deoxyribose-1-phosphate <=> deoxyribose-5-phosphate  (cytosol)

7. 2-Deoxy-D-ribose-5-phosphate acetaldehyde-lyase, EC 4.1.2.4
   deoxyribose-5-phosphate <=> Acetaldehyde + Glyceraldehyde3-phosphate  (cytosol)

8. Sedoheptulose-7-phosphate:D-glyceraldehyde-3-phosphate, EC 2.2.1.1
   Glyceraldehyde3-phosphate + Sedoheptulose7-phosphate => ribose-5-phosphate + D-Xylulose5-phosphate  (cytosol)

9. glycerate kinase, EC 2.7.1.31
   ATP + Glycerate => ADP + 2-Phospho-D-glycerate  (cytosol)

Subsystem: Pentose phosphate pathway